Organism: Aquimarina intermedia. Proteins placed by automatic annotation (unreviewed entries).

Sub-pathway: 1-deoxy-D-xylulose 5-phosphate from D-glyceraldehyde 3-phosphate and pyruvate
Step 1 of 1: 1-deoxy-D-xylulose-5-phosphate synthase (EC 2.2.1.7). Genes: dxs (BD809_102332, A0A5S5C9Y8)
  D-glyceraldehyde 3-phosphate + pyruvate + H(+) = 1-deoxy-D-xylulose 5-phosphate + CO2 [RHEA:12605]

Pathway: 1-deoxy-D-xylulose 5-phosphate biosynthesis (metabolic intermediate biosynthesis) in Aquimarina intermedia.
